Organism: Kalanchoe fedtschenkoi
Source: KfedtschenkoiCyc enzyme list, placed on PMN pathways by enzyme name (computationally predicted pathway/genome database)

Steps:
1. ATP + CMP <=> ADP + CDP (EC 2.7.4.14, 2.7.4.25)
   enzyme: CMP kinase, encoded by Kaladp0096s0053, Kaladp0011s0867, Kaladp0011s0022, Kaladp0056s0142, Kaladp0550s0007
2. ATP + CDP => ADP + CTP (EC 2.7.4.6)
   no enzyme is linked to this step in the database

Genes (5): Kaladp0096s0053, Kaladp0011s0867, Kaladp0011s0022, Kaladp0056s0142, Kaladp0550s0007

The pathway described above is: CMP phosphorylation

Identifier: PWY-7205
Pathway class: Pyrimidine Nucleotide Salvage
Part of: superpathway of pyrimidine ribonucleosides salvage
Linked pathways: CMP -> pyrimidine ribonucleosides salvage I
Evidence in the reference record: experimental
